Mycobactin biosynthesis in Saccharothrix saharensis

Class: Siderophore biosynthesis. Proteins placed by automatic annotation (unreviewed entries).

Other members. Genes: FHX81_6585 (A0A543JMY4)
